UDP-alpha-D-glucuronate biosynthesis in Leptospira koniambonensis

Class: Nucleotide-sugar biosynthesis. Proteins placed by automatic annotation (unreviewed entries).

Sub-pathway: UDP-alpha-D-glucuronate from UDP-alpha-D-glucose
Step 1 of 1: UDP-glucose 6-dehydrogenase (EC 1.1.1.22). Genes: EHQ52_18600 (A0A4R9J3P1)
  UDP-alpha-D-glucose + 2 NAD(+) + H2O = UDP-alpha-D-glucuronate + 2 NADH + 3 H(+) [RHEA:23596]
